One subsystem of EMBL GEMs Pontibacillus halophilus JSM 076056 DSM 19796, a genome-scale metabolic model of Pontibacillus halophilus JSM 076056 DSM 19796: 7 reactions and 9 genes.
The model file names no subsystems; reactions are grouped by the subsystem or pathway that their identifiers have in BiGG, VMH, KEGG or MetaCyc, so a group may be only a fragment of its pathway.

- Acetyl-CoA + Decanoyl CoA ⇌ 3-Oxododecanoyl-CoA + CoA in the cytosol. Acetyl CoA C acyltransferase  decanoyl CoA (EC 2.3.1.16), encoded by WP_026799900.1.
- Acetyl-CoA + Dodecanoyl CoA n C120CoA ⇌ 3-Oxotetradecanoyl-CoA + CoA in the cytosol. Acetyl CoA C acyltransferase  dodecanoyl CoA, encoded by WP_026799900.1.
- O2 + 2 2-Methylbutanoyl-CoA → 2 H2O + 2 Trans-2-Methylbut-2-enoyl-CoA in the cytosol. Acyl CoA dehydrogenase  2 methylbutnoyl CoA (EC 1.3.99.2), encoded by WP_026799293.1 or WP_026799899.1 or WP_026800872.1.
- NAD+ + Decanoyl CoA ⇌ Trans-Dec-2-enoyl-CoA + H+ + NADH in the cytosol. Acyl CoA dehydrogenase  decanoyl CoA (EC 1.1.1, 1.3.99.3), encoded by WP_026799040.1 or WP_026799041.1.
- NAD+ + Dodecanoyl CoA n C120CoA ⇌ H+ + NADH + Trans Dodec 2 enoyl CoA in the cytosol. Acyl CoA dehydrogenase  dodecanoyl CoA, encoded by WP_026799040.1 or WP_026799041.1.
- NAD+ + 3-Hydroxy-2-methylpropanoate → H+ + NADH + S Methylmalonate semialdehyde in the cytosol. 3 hydroxyacyl CoA dehydrogenase, encoded by WP_026799901.1.
- Acetyl-CoA + 17 H+ + 6 Malonyl-CoA + 12 NADPH → 6 CO2 + 7 CoA + 5 H2O + 12 NADP+ + Tetradecanoate (n-C14:0) in the cytosol. B-ketoacyl synthetase (n-C14:0) (EC 2.3.1.41), encoded by WP_026800203.1 and WP_026800204.1.

Subsystem: Lipids